Organism: Solanum pennellii
Source: SpennelliiCyc enzyme list, placed on PMN pathways by enzyme name (computationally predicted pathway/genome database)

Steps:
1. S-adenosyl-L-methionine + H+ => S-adenosyl 3-(methylsulfanyl)propylamine + CO2 (EC 4.1.1.50)
   enzyme: S-adenosylmethionine decarboxylase, encoded by Sopen02g034330, Sopen01g005600, Sopen01g032190, Sopen05g006210, Sopen06g019530
2. putrescine + S-adenosyl 3-(methylsulfanyl)propylamine => H+ + spermidine + S-methyl-5'-thioadenosine (EC 2.5.1.16)
   enzyme: spermidine synthase, encoded by Sopen04g013830, Sopen05g001710, Sopen06g018610

Genes (8): Sopen02g034330, Sopen01g005600, Sopen01g032190, Sopen05g006210, Sopen06g019530, Sopen04g013830, Sopen05g001710, Sopen06g018610

This is the pathway spermidine biosynthesis I

Identifier: BSUBPOLYAMSYN-PWY
Synonyms: arginine degradation to spermidine; spermidine biosynthesis
Pathway class: Spermidine Biosynthesis
Part of: L-methionine salvage cycle I (bacteria and plants); superpathway of polyamine biosynthesis II; superpathway of polyamine biosynthesis
Linked pathways: putrescine -> putrescine biosynthesis I -> putrescine biosynthesis III; S-adenosyl-L-methionine -> S-adenosyl-L-methionine biosynthesis
Evidence in the reference record: experimental

Summary (from the reference record of this pathway):
General Information: The polyamines (the most common of which are putrescine, spermidine and spermine) are a group of positively charged organic polycations that are involved in many biological processes, including binding to nucleic acids, stabilizing membranes, and stimulating several enzymes. In plants, polyamines have been involved in senescence and morphogenesis [PMID 11537482]. Their specific molecular functions in vivo are however not yet fully understood. putrescine and spermidine are found in all life forms, and spermine is found mostly in eukaryotes. spermidine is formed by the addition of a propylamine moiety to putrescine, catalyzed by an aminopropyltransferase termed spermidine synthase. The propylamine group is transferred from S-adenosyl 3-(methylthio)propylamine, which is produced by the action of the pyruvoyl-containing enzyme adenosylmethionine decarboxylase. The other product of the aminopropyltransferase reaction is S-methyl-5'-thioadenosine (MTA), which is recycled back to L-methionine.
